External stimuli response > pathogen > effector-triggered immunity (ETI) network > RIN4-RPM1 immune signalling > RPM1-interacting factor (RIN4)
Petunia axillaris, MapMan bin assignment (PLAZA 5.0)

Identifier: 26.9.2.2.2
Parent bin: External stimuli response > pathogen > effector-triggered immunity (ETI) network > RIN4-RPM1 immune signalling

Genes assigned to this bin (4):
Peaxi162Scf00517g00623, Peaxi162Scf00652g00120, Peaxi162Scf00238g00037, Peaxi162Scf00558g00012
